Nitrate reduction (assimilation) in Streptomyces candidus

Class: Nitrogen metabolism. Proteins placed by automatic annotation (unreviewed entries).

Member: assimilatory sulfite reductase (ferredoxin) (EC 1.8.7.1). Genes: HNQ79_005495 (A0A7X0HMQ1)
  hydrogen sulfide + 6 oxidized [2Fe-2S]-[ferredoxin] + 3 H2O = sulfite + 6 reduced [2Fe-2S]-[ferredoxin] + 7 H(+) [RHEA:23132]
